L-isoleucine biosynthesis in Pseudobacter ginsenosidimutans

Class: Amino-acid biosynthesis. Proteins placed by automatic annotation (unreviewed entries).

Sub-pathway: 2-oxobutanoate from L-threonine
Step 1 of 1: threonine ammonia-lyase (EC 4.3.1.19). Genes: ilvA (EV199_6074, A0A4Q7M870)
  L-threonine = 2-oxobutanoate + NH4(+) [RHEA:22108]

Sub-pathway: L-isoleucine from 2-oxobutanoate
Step 1 of 4: acetolactate synthase (EC 2.2.1.6). Genes: EV199_6076 (A0A4Q7M7H9), EV199_6077 (A0A4Q7M9N9)
  2 pyruvate + H(+) = (2S)-2-acetolactate + CO2 [RHEA:25249]
Step 3 of 4: dihydroxy-acid dehydratase (EC 4.2.1.9). Genes: ilvD (EV199_6078, A0A4Q7MAY2)
  (2R,3R)-2,3-dihydroxy-3-methylpentanoate = (S)-3-methyl-2-oxopentanoate + H2O [RHEA:27694]
  (2R)-2,3-dihydroxy-3-methylbutanoate = 3-methyl-2-oxobutanoate + H2O [RHEA:24809]
Step 4 of 4: branched-chain-amino-acid transaminase (EC 2.6.1.42). Genes: EV199_5585 (A0A4Q7MKT7)
  L-leucine + 2-oxoglutarate = 4-methyl-2-oxopentanoate + L-glutamate [RHEA:18321]
  L-valine + 2-oxoglutarate = 3-methyl-2-oxobutanoate + L-glutamate [RHEA:24813]
  L-isoleucine + 2-oxoglutarate = (S)-3-methyl-2-oxopentanoate + L-glutamate [RHEA:24801]
Step 4 of 4: branched-chain-amino-acid transaminase (EC 2.6.1.42). Genes: ilvE (EV199_6079, A0A4Q7MCF1)
  L-valine + 2-oxoglutarate = 3-methyl-2-oxobutanoate + L-glutamate [RHEA:24813]
  L-isoleucine + 2-oxoglutarate = (S)-3-methyl-2-oxopentanoate + L-glutamate [RHEA:24801]
  L-leucine + 2-oxoglutarate = 4-methyl-2-oxopentanoate + L-glutamate [RHEA:18321]

Not placed at a step:
Other members. Genes: EV199_6075 (A0A4Q7M7E5)
